A KEGG organism pathway
Organism: Acetobacter persici (Prokaryotes > Bacteria > Alphaproteobacteria > Acetobacter)
Genes are placed on KEGG's reference pathway by orthology. The organism may not use every step.

## Genes
A0U91_06340: molecular chaperone HtpG [K04079]
A0U91_00790: tRNA-Met [K14230]
A0U91_02470: tRNA-Met [K14230]
A0U91_06895: tRNA-Met [K14230]
A0U91_09330: tRNA-Met [K14230]
A0U91_09845: tRNA-Met [K14230]
A0U91_13950: tRNA-Met [K14230]
A0U91_15935: tRNA-Met [K14230]
A0U91_15945: tRNA-Met [K14230]
dnaK (A0U91_06550): molecular chaperone DnaK [K04043]
groEL (A0U91_12980): molecular chaperone GroEL [K04077; EC 5.6.1.7]

Name of this pathway: Integrated stress response (ISR) signaling pathway - Acetobacter persici
KEGG pathway aper04156
Class: Cellular Processes > Cell growth and death
